Oxidoreductases: acting on hydrogen as donors (EC 1.12) in the metabolic network rhea_BRADU of Bradyrhizobium diazoefficiens (strain JCM 10833 / BCRC 13528 / IAM 13628 / NBRC 14792 / USDA 110)

- hydrogenase (acceptor): AH2 <=> H2 + A [generic compartment 1]. Genes: AAV28_RS31685 or AAV28_RS31690. EC 1.12.99.6
